# Fanconi anemia pathway - Leptopilina heterotoma
KEGG pathway lht03460
Organism: Leptopilina heterotoma (Eukaryotes > Animals > Insects > Hymenoptera)
The steps and any description are KEGG's general ones. This genome's genes are matched to them by orthology.
Only part of this genome's gene assignments is listed here.
Class: Genetic Information Processing > Replication and repair

[Interactions and regulation (reference wiring, genes placed by orthology)]
  Top3beta/Top3alpha binds RPA2/122504107 [RFA1].

[Genes]
  Top3beta (122498483): DNA topoisomerase 3-beta-1 [K03165; EC 5.6.2.1]
  Top3alpha (122500980): DNA topoisomerase 3-alpha isoform X1 [K03165; EC 5.6.2.1]
  PolI (122506902): DNA polymerase iota [K03510; EC 2.7.7.7]
  spn-A (122497624): DNA repair protein RAD51 homolog 1 [K04482]
  122504107: replication factor A1 [K07466]
  RPA2 (122508924): replication factor A2 [K10739]
  mei-9 (122504965): DNA excision repair protein ERCC-4 [K10848; EC 3.1.-.-]
  Ercc1 (122511531): DNA excision repair protein ERCC-1 [K10849]
  122509495: ubiquitin-conjugating enzyme E2 T-like [K13960; EC 2.3.2.23]
  slx1 (122498520): structure-specific endonuclease subunit SLX1 [K15078; EC 3.6.1.-]
  122498547: WD repeat-containing protein 48 [K15361]
